# Phytohormone action > auxin > biosynthesis > indole-3-pyruvic acid (IPyA) pathway > tryptophan aminotransferase

Organism: Trochodendron aralioides
Source: MapMan bin assignment (PLAZA 5.0)

Genes assigned to this bin (5):
TAR371G1115, TAR374G0552, TAR622G0555, TAR622G0826, TAR629G0243

Identifier: 11.2.1.1.1
Parent bin: Phytohormone action > auxin > biosynthesis > indole-3-pyruvic acid (IPyA) pathway
